Organism: Homo sapiens
Evidence: text mining, prediction, high-throughput screens or automatic expansion of pathway diagrams; not curated as such by hand

Text-mined or predicted regulation:
- Transcription factors without a cited paper, each regulates transcription of [this gene product]: CTCF, ESR1, GATA3, HNF4A, STAT1, TFAP2C [PAZAR, DoRothEA confidence D]

Target: CIMAP2
Identifier: Q3ZCV2
Protein name: Ciliary microtubule-associated protein 2